Organism: Cicer arietinum

Inferred computationally, by protein orthology, from the curated rice pathway; names of forms and residue numbers follow that pathway's proteins.

Steps in order:

Reaction 1: Glycerol kinase
ATP + Glycerol -> ADP + G3P
Location: cytosol
Enzyme or catalyst: glycerol kinase, glycerol kinase activity (EC 2.7.1.30)
Where:
  G3P = sn-glycerol 3-phosphate(2-)
  glycerol kinase = any of Ca_19169, Ca_03264
Followed by: step 2

Reaction 2: Glycerol-3-phosphate dehydrogenase
G3P + ubiquinone -> DHAP + ubiquinol
Location: cytosol
Enzyme or catalyst: Homologues of glycerol-3-phosphate dehydrogenase (LOC_Os04g14790), glycerol-3-phosphate dehydrogenase (quinone) activity (EC 1.1.5.3)
Where:
  ubiquinone = ubiquinones
  DHAP = glycerone phosphate(2-)
  Homologues of glycerol-3-phosphate dehydrogenase (LOC_Os04g14790) = any of Ca_25769, Ca_08465

Genes (4): Ca_03264, Ca_08465, Ca_19169, Ca_25769

These steps make up the pathway: Glycerol degradation I
Plant Reactome R-CAR-1119321; GO: glycerol catabolic process (GO:0019563)

Part of: Carbohydrate metabolism